Glutathione biosynthesis in Mixta theicola

Class: Sulfur metabolism. Proteins placed by automatic annotation (unreviewed entries).

Sub-pathway: glutathione from L-cysteine and L-glutamate
Step 1 of 2: glutamate--cysteine ligase (EC 6.3.2.2). Genes: gshA (COO59_14380, A0A2K1Q7U6)
  L-cysteine + L-glutamate + ATP = gamma-L-glutamyl-L-cysteine + ADP + phosphate + H(+) [RHEA:13285]
Step 2 of 2: glutathione synthase (EC 6.3.2.3). Genes: gshB (COO59_17150, A0A2K1Q623)
  gamma-L-glutamyl-L-cysteine + glycine + ATP = glutathione + ADP + phosphate + H(+) [RHEA:13557]
